Clusters of the STRING functional association network
Organism: Clostridioides difficile 630

Mixed, incl. Modulation of process of another organism, and Virion assembly: CAJ69810.2, CAJ69811.1, CAJ69812.1, CAJ69813.2, CAJ69814.1
Mixed, incl. Amidase activity, and Lysin motif: CAJ69782.1, CAJ69783.1, CAJ69784.1, CAJ69785.1, CAJ69786.1, CAJ69787.1, CAJ69788.1, CAJ69789.1, CAJ69790.1, CAJ69791.1, CAJ69792.1, CAJ69793.1, CAJ69794.1, CAJ69795.1, CAJ69796.1
Mixed, incl. Amidase activity, and Lysin motif: CAJ69786.1, CAJ69787.1, CAJ69788.1, CAJ69789.1, CAJ69790.1, CAJ69791.1, CAJ69792.1, CAJ69793.1, CAJ69794.1, CAJ69795.1
Mixed, incl. Lysin motif, and Baseplate J-like protein: CAJ69790.1, CAJ69791.1, CAJ69793.1, CAJ69794.1, CAJ69795.1
Mostly uncharacterized, incl. Amidase activity, and LysM domain: CAJ67799.1, CAJ67800.1, CAJ67801.1, CAJ67802.1, CAJ67803.1, CAJ67804.1, CAJ67805.1, CAJ67806.1, CAJ67807.1, CAJ67808.1, CAJ67809.1, CAJ67810.1, CAJ67811.1, CAJ67812.1, CAJ67813.1, CAJ67814.1
Mixed, incl. Amidase activity, and LysM domain: CAJ67800.1, CAJ67801.1, CAJ67802.1, CAJ67803.1, CAJ67804.1, CAJ67805.1, CAJ67806.1, CAJ67807.1, CAJ67808.1, CAJ67809.1, CAJ67810.1
Mixed, incl. LysM domain, and Baseplate protein J-like: CAJ67800.1, CAJ67801.1, CAJ67802.1, CAJ67804.1, CAJ67805.1
Mixed, incl. Helix-turn-helix XRE-family like proteins, and XkdM-like superfamily: CAJ67740.1, CAJ68216.1, CAJ68217.1, CAJ68218.1, CAJ68219.1, CAJ68220.1, CAJ68221.1, CAJ68222.1, CAJ68223.1, CAJ68224.1, CAJ68225.1, CAJ68226.1, CAJ68227.1, CAJ68228.1, CAJ68229.1, CAJ68230.1, CAJ68231.1, CAJ68232.1, CAJ68233.1, CAJ68235.1, CAJ68236.1, CAJ68238.1, CAJ68241.1, CAJ68902.1
Mostly uncharacterized, incl. XkdM-like superfamily, and Baseplate J-like protein: CAJ68216.1, CAJ68217.1, CAJ68219.1, CAJ68220.1, CAJ68221.1, CAJ68222.1, CAJ68223.1, CAJ68224.1, CAJ68225.1, CAJ68226.1, CAJ68227.1, CAJ68228.1, CAJ68229.1, CAJ68230.1, CAJ68231.1, CAJ68232.1, CAJ68233.1, CAJ68235.1, CAJ68236.1
Mostly uncharacterized, incl. XkdM-like superfamily, and Baseplate J-like protein: CAJ68222.1, CAJ68223.1, CAJ68224.1, CAJ68225.1, CAJ68226.1, CAJ68227.1, CAJ68228.1, CAJ68229.1, CAJ68230.1, CAJ68231.1, CAJ68232.1, CAJ68233.1
Mixed, incl. XkdM-like superfamily, and Baseplate J-like protein: CAJ68222.1, CAJ68223.1, CAJ68227.1, CAJ68230.1, CAJ68231.1, CAJ68232.1
Helix-turn-helix XRE-family like proteins: CAJ67740.1, CAJ68218.1, CAJ68238.1, CAJ68241.1, CAJ68902.1
Mixed, incl. Resolvase, N-terminal catalytic domain, and Cro/C1-type helix-turn-helix domain: SugE, tndX, CD630_09040, CAJ67741.1, CAJ67742.1, CAJ67743.1, CAJ68020.1, CAJ68738.1, CAJ68739.1, CAJ68740.1, CAJ68741.1, CAJ68742.1, CD630_18820, CD630_19050, CAJ68951.1, CAJ69016.1, CD630_23051, CAJ69818.2, CAJ69819.1, CAJ69820.1, CAJ69821.1, CAJ69822.2, CAJ69823.2, CAJ69825.1, CCA62884.1, CAJ69826.1, CAJ69827.1, CAJ69828.1, CAJ69829.1, CAJ69830.1, CAJ69831.1, CAJ69833.1, CAJ69834.1, CAJ69836.1, CAJ69837.1, CAJ69838.2, CAJ69839.1, CAJ69840.1, CAJ69841.1, CAJ69842.1, CAJ69843.1, CAJ69844.1, CAJ70044.1, CAJ70045.1, CAJ70046.1, CAJ70047.1, CD630_31540, CAJ70049.2, CAJ70050.1, CAJ70270.1, CAJ70485.1, CAJ70486.1
Mostly uncharacterized, incl. ORF6N domain, and IrrE N-terminal-like domain: CAJ67741.1, CAJ67742.1, CAJ67743.1, CAJ69818.2, CAJ69819.1, CAJ69820.1, CAJ69821.1, CAJ69822.2, CAJ69823.2, CAJ69825.1, CCA62884.1, CAJ69826.1, CAJ69827.1, CAJ69828.1, CAJ69829.1, CAJ69830.1, CAJ69831.1, CAJ69833.1, CAJ69834.1, CAJ69836.1, CAJ69837.1, CAJ69838.2, CAJ69839.1, CAJ69840.1, CAJ69841.1, CAJ69842.1, CAJ69843.1, CAJ69844.1
Mostly uncharacterized, incl. DnaD domain, and ORF6N domain: CAJ69829.1, CAJ69830.1, CAJ69831.1, CAJ69833.1, CAJ69834.1, CAJ69836.1, CAJ69837.1, CAJ69838.2, CAJ69839.1, CAJ69840.1, CAJ69841.1, CAJ69842.1, CAJ69843.1, CAJ69844.1
Mixed, incl. ORF6N domain, and Helix-turn-helix XRE-family like proteins: CAJ69837.1, CAJ69838.2, CAJ69839.1, CAJ69840.1, CAJ69841.1
Mixed, incl. DnaD domain, and NUMOD1 domain: CAJ69829.1, CAJ69830.1, CAJ69831.1, CAJ69833.1, CAJ69834.1, CAJ69836.1
Mostly uncharacterized, incl. DUF1653-like domain, and AntA/AntB antirepressor: CAJ69818.2, CAJ69819.1, CAJ69820.1, CAJ69821.1, CAJ69822.2, CAJ69823.2, CAJ69825.1, CCA62884.1, CAJ69826.1, CAJ69827.1, CAJ69828.1
Mixed, incl. AntA/AntB antirepressor, and Endodeoxyribonuclease RusA: CAJ69818.2, CAJ69819.1, CAJ69820.1, CAJ69821.1, CAJ69822.2, CAJ69823.2
Mixed, incl. DUF1653-like domain, and Single-stranded RNA binding: CAJ69825.1, CCA62884.1, CAJ69826.1, CAJ69827.1, CAJ69828.1
Mixed, incl. Resolvase, N-terminal catalytic domain, and DNA integration: SugE, tndX, CD630_09040, CAJ68020.1, CAJ68738.1, CAJ68739.1, CAJ68740.1, CAJ68741.1, CAJ68742.1, CD630_18820, CD630_19050, CAJ68951.1, CAJ69016.1, CD630_23051, CAJ70044.1, CAJ70045.1, CAJ70046.1, CAJ70047.1, CD630_31540, CAJ70049.2, CAJ70050.1, CAJ70270.1, CAJ70485.1
Mixed, incl. Resolvase, N-terminal catalytic domain, and DNA integration: SugE, tndX, CD630_09040, CAJ68020.1, CAJ68738.1, CAJ68739.1, CAJ68740.1, CAJ68741.1, CAJ68742.1, CD630_18820, CD630_19050, CAJ68951.1, CAJ69016.1, CD630_23051, CAJ70270.1, CAJ70485.1
Resolvase, N-terminal catalytic domain, and AP2-like integrase, N-terminal domain: SugE, tndX, CD630_09040, CAJ68020.1, CAJ68738.1, CD630_18820, CD630_19050, CAJ68951.1, CAJ69016.1, CAJ70270.1, CAJ70485.1
DNA strand exchange activity, and Deubiquitinase activity: SugE, tndX, CAJ68020.1, CD630_18820, CD630_19050, CAJ70485.1
AP2-like integrase, N-terminal domain, and Deubiquitinase activity: CD630_09040, CAJ68738.1, CAJ68951.1, CAJ69016.1, CAJ70270.1
RNA methylation: CAJ67386.1, CD630_18441, CD630_18781, trmB, rumA
Mixed, incl. AAA domain, and UvrD/REP helicase N-terminal domain: CAJ68739.1, CAJ68740.1, CAJ68741.1, CAJ68742.1, CD630_23051
Mixed, incl. Fido domain, and Transposon Tn1545/Tn916, excisionase: CAJ70044.1, CAJ70045.1, CAJ70046.1, CAJ70047.1, CD630_31540, CAJ70049.2, CAJ70050.1
Mostly uncharacterized, incl. DNA-methyltransferase activity, and Cellular response to DNA damage stimulus: CAJ67744.1, CAJ67745.1, CAJ67746.1, CAJ67747.1, CAJ67748.1, CAJ67749.1, CAJ67750.1, CAJ67751.1, CAJ67752.1, CAJ67753.1, CAJ67754.1, CAJ67755.1, CAJ67756.1, CAJ67757.1, CCA62812.1, CAJ67758.1, CCA62813.1, CAJ67759.1, CAJ67760.1, CAJ67761.1, CAJ67762.1, CAJ67763.1, CAJ67764.1, CAJ67765.1, CAJ67766.1, CAJ67767.1, CAJ67768.1, CAJ67769.1, CAJ67771.1, CAJ67772.1, CAJ67773.1, CAJ67774.1, CAJ68144.1, CAJ68926.1, CAJ70040.1, CAJ70041.1, CAJ70042.1, CAJ70043.1, CCA62890.1
Mostly uncharacterized, incl. NUMOD1 domain, and Siphovirus Gp157: CAJ67744.1, CAJ67745.1, CAJ67746.1, CAJ67747.1, CAJ67748.1, CAJ67749.1, CAJ67750.1, CAJ67751.1, CAJ67752.1, CAJ67753.1, CAJ67754.1, CAJ67755.1, CAJ67756.1, CAJ67757.1, CCA62812.1, CAJ67758.1, CCA62813.1, CAJ67759.1, CAJ67760.1, CAJ67762.1, CAJ67763.1, CAJ67764.1, CAJ67765.1, CAJ67766.1, CAJ67767.1, CAJ67768.1, CAJ67769.1, CAJ67771.1, CAJ67772.1, CAJ67773.1, CAJ67774.1
Mostly uncharacterized, incl. NUMOD1 domain, and Siphovirus Gp157: CAJ67744.1, CAJ67745.1, CAJ67746.1, CAJ67747.1, CAJ67748.1, CAJ67749.1, CAJ67750.1, CAJ67751.1, CAJ67752.1, CAJ67753.1, CAJ67754.1, CAJ67755.1, CAJ67756.1, CAJ67757.1, CCA62812.1, CAJ67758.1, CCA62813.1, CAJ67759.1, CAJ67760.1
Mostly uncharacterized, incl. NUMOD1 domain, and Siphovirus Gp157: CAJ67750.1, CAJ67751.1, CAJ67752.1, CAJ67753.1, CAJ67754.1, CAJ67755.1, CAJ67756.1, CAJ67757.1, CCA62812.1, CAJ67758.1, CCA62813.1, CAJ67759.1, CAJ67760.1
Mixed, incl. NUMOD1 domain, and Domain of unknown function (DUF3797): CAJ67755.1, CAJ67756.1, CAJ67757.1, CAJ67758.1, CAJ67759.1
Mixed, incl. Helix-turn-helix domain, and Helix-turn-helix XRE-family like proteins: CAJ67744.1, CAJ67745.1, CAJ67746.1, CAJ67747.1, CAJ67748.1, CAJ67749.1
Mostly uncharacterized, incl. Sulfate assimilation, and AntA/AntB antirepressor: CAJ67762.1, CAJ67763.1, CAJ67764.1, CAJ67765.1, CAJ67766.1, CAJ67767.1, CAJ67768.1, CAJ67769.1, CAJ67771.1, CAJ67772.1, CAJ67773.1, CAJ67774.1
Mixed, incl. Sulfate assimilation, and Phosphoribosyl-ATP pyrophosphohydrolase-like: CAJ67763.1, CAJ67764.1, CAJ67765.1, CAJ67766.1, CAJ67767.1
Mixed, incl. C-5 cytosine methyltransferase, and LexA-binding, inner membrane-associated putative hydrolase: CAJ67761.1, CAJ68144.1, CAJ68926.1, CAJ70040.1, CAJ70041.1, CAJ70042.1, CAJ70043.1, CCA62890.1
Mostly uncharacterized, incl. DNA alkylation, and Primosome PriB/single-strand DNA-binding: CAJ67225.1, rluA, CAJ67227.2, CAJ67228.1, CAJ67229.1, CAJ67230.1, CAJ67231.1, CAJ67232.1, CAJ67233.1, CAJ67234.1, CAJ67235.1, CAJ67236.1, CAJ67237.1, CAJ67238.1, CAJ67239.1, CAJ67240.1, CAJ67241.1, CAJ67242.1, CAJ67243.1, CAJ67244.1, CAJ67245.2, CAJ67246.1, CAJ67247.2, CAJ67248.1, CAJ67249.1, CAJ68719.1, CAJ68720.1, CAJ68721.1, CAJ68722.1, CAJ68724.1, CAJ68725.1, CAJ68726.1, CAJ68727.1, CAJ68728.1, CAJ68729.1, CAJ68730.1, CAJ68731.1, CAJ68732.1, CAJ68733.1, CAJ68734.1, CAJ68735.1, CAJ68736.2, CAJ68737.2, CAJ68743.1, CAJ68744.1, CAJ68753.1
Mixed, incl. DNA alkylation, and Chromosome: CAJ67230.1, CAJ67231.1, CAJ67232.1, CAJ67233.1, CAJ67234.1, CAJ67235.1, CAJ67236.1, CAJ67237.1, CAJ67238.1, CAJ67239.1, CAJ67240.1, CAJ67241.1, CAJ67242.1, CAJ67243.1, CAJ67244.1, CAJ67246.1, CAJ67248.1, CAJ67249.1, CAJ68719.1, CAJ68720.1, CAJ68721.1, CAJ68722.1, CAJ68724.1, CAJ68725.1, CAJ68726.1, CAJ68727.1, CAJ68728.1, CAJ68729.1, CAJ68730.1, CAJ68731.1, CAJ68732.1, CAJ68733.1, CAJ68734.1, CAJ68735.1, CAJ68736.2, CAJ68737.2, CAJ68743.1, CAJ68744.1, CAJ68753.1
Mostly uncharacterized, incl. Bacterial mobilisation, and Endonuclease relaxase, MobA/VirD2: CAJ67230.1, CAJ67231.1, CAJ67232.1, CAJ67233.1, CAJ67234.1, CAJ67235.1, CAJ67236.1, CAJ67237.1, CAJ67238.1, CAJ67239.1, CAJ67240.1, CAJ67241.1, CAJ67242.1, CAJ67243.1, CAJ67244.1, CAJ67246.1, CAJ67248.1, CAJ67249.1, CAJ68719.1, CAJ68720.1, CAJ68721.1, CAJ68743.1, CAJ68744.1, CAJ68753.1
